Pathway: Valine, leucine and isoleucine biosynthesis - Shewanella aegiceratis
KEGG pathway saeg00290
Organism: Shewanella aegiceratis (Prokaryotes > Bacteria > other Gammaproteobacteria > Shewanella)
Projected from a reference pathway through KEGG orthologs, so not all of it need apply to this organism.
Class: Metabolism > Amino acid metabolism

## Valine/isoleucine biosynthesis, pyruvate => valine / 2-oxobutanoate => isoleucine (module M00019, complete in this genome)
1) Pyruvate => (S)-2-Acetolactate. (S)-2-Acetolactate + CO2 <=> 2 Pyruvate (R00226, EC 2.2.1.6). Catalysed by acetolactate synthase I/II/III large subunit: ilvG (K0H80_01440), K0H80_09000; acetolactate synthase I/III small subunit: ilvN (K0H80_08995); acetolactate synthase II small subunit: ilvM (K0H80_01445).
2) (S)-2-Acetolactate <=> 3-Hydroxy-3-methyl-2-oxobutanoic acid (R05071, EC 1.1.1.86). Catalysed by ketol-acid reductoisomerase: ilvC (K0H80_01435).
3) 3-Hydroxy-3-methyl-2-oxobutanoic acid <=> (R)-2,3-Dihydroxy-3-methylbutanoate. (R)-2,3-Dihydroxy-3-methylbutanoate + NADP+ <=> 3-Hydroxy-3-methyl-2-oxobutanoic acid + NADPH + H+ (R04440, EC 1.1.1.86). Catalysed by ketol-acid reductoisomerase: ilvC.
  Alternative to steps 2-3: (S)-2-Acetolactate => (R)-2,3-Dihydroxy-3-methylbutanoate. (R)-2,3-Dihydroxy-3-methylbutanoate + NADP+ <=> (S)-2-Acetolactate + NADPH + H+ (R04439, EC 1.1.1.86). Catalysed by ketol-acid reductoisomerase: ilvC.
4) (R)-2,3-Dihydroxy-3-methylbutanoate => 3-Methyl-2-oxobutanoic acid. (R)-2,3-Dihydroxy-3-methylbutanoate <=> 3-Methyl-2-oxobutanoic acid + H2O (R04441, EC 4.2.1.9). Catalysed by dihydroxy-acid dehydratase: ilvD (K0H80_01455).
5) 3-Methyl-2-oxobutanoic acid => L-Valine. L-Valine + 2-Oxoglutarate <=> 3-Methyl-2-oxobutanoic acid + L-Glutamate (R01214, EC 2.6.1.42). Catalysed by branched-chain amino acid aminotransferase: K0H80_01385, K0H80_01450.
6) New starting compound: 2-Oxobutanoate => (S)-2-Aceto-2-hydroxybutanoate. Pyruvate + 2-Oxobutanoate <=> (S)-2-Aceto-2-hydroxybutanoate + CO2 (R08648, EC 2.2.1.6). Catalysed by acetolactate synthase I/II/III large subunit: ilvG, K0H80_09000; acetolactate synthase I/III small subunit: ilvN; acetolactate synthase II small subunit: ilvM.
7) (S)-2-Aceto-2-hydroxybutanoate <=> (R)-3-Hydroxy-3-methyl-2-oxopentanoate (R05069, EC 1.1.1.86). Catalysed by ketol-acid reductoisomerase: ilvC.
8) (R)-3-Hydroxy-3-methyl-2-oxopentanoate <=> (R)-2,3-Dihydroxy-3-methylpentanoate. (R)-2,3-Dihydroxy-3-methylpentanoate + NADP+ <=> (R)-3-Hydroxy-3-methyl-2-oxopentanoate + NADPH + H+ (R05068, EC 1.1.1.86). Catalysed by ketol-acid reductoisomerase: ilvC.
9) (R)-2,3-Dihydroxy-3-methylpentanoate => (S)-3-Methyl-2-oxopentanoic acid. (R)-2,3-Dihydroxy-3-methylpentanoate <=> (S)-3-Methyl-2-oxopentanoic acid + H2O (R05070, EC 4.2.1.9). Catalysed by dihydroxy-acid dehydratase: ilvD.
10) (S)-3-Methyl-2-oxopentanoic acid => L-Isoleucine. L-Isoleucine + 2-Oxoglutarate <=> (S)-3-Methyl-2-oxopentanoic acid + L-Glutamate (R02199, EC 2.6.1.42). Catalysed by branched-chain amino acid aminotransferase: K0H80_01385, K0H80_01450.

## Leucine biosynthesis, 2-oxoisovalerate => 2-oxoisocaproate (module M00432, complete in this genome)
1) 3-Methyl-2-oxobutanoic acid + Acetyl-CoA => alpha-Isopropylmalate. alpha-Isopropylmalate + CoA <=> Acetyl-CoA + 3-Methyl-2-oxobutanoic acid + H2O (R01213, EC 2.3.3.13). Catalysed by 2-isopropylmalate synthase: leuA (K0H80_17765).
2) alpha-Isopropylmalate <=> (2R,3S)-3-Isopropylmalate. alpha-Isopropylmalate <=> 2-Isopropylmaleate + H2O (R03968, EC 4.2.1.33). Catalysed by 3-isopropylmalate/(R)-2-methylmalate dehydratase large subunit: leuC (K0H80_17755); 3-isopropylmalate/(R)-2-methylmalate dehydratase small subunit: leuD (K0H80_17750). Then: (2R,3S)-3-Isopropylmalate <=> 2-Isopropylmaleate + H2O (R04001, EC 4.2.1.33). Catalysed by 3-isopropylmalate/(R)-2-methylmalate dehydratase large subunit: leuC; 3-isopropylmalate/(R)-2-methylmalate dehydratase small subunit: leuD.
3) (2R,3S)-3-Isopropylmalate => 4-Methyl-2-oxopentanoate. (2R,3S)-3-Isopropylmalate + NAD+ <=> (2S)-2-Isopropyl-3-oxosuccinate + NADH + H+ (R04426, EC 1.1.1.85). Catalysed by 3-isopropylmalate dehydrogenase: leuB (K0H80_17760). Then: 4-Methyl-2-oxopentanoate + CO2 <=> (2S)-2-Isopropyl-3-oxosuccinate (R01652). Non-enzymatic.

## Isoleucine biosynthesis, pyruvate => 2-oxobutanoate (module M00535, partly present)
1) Pyruvate => (R)-2-Methylmalate. Reaction R07399. No gene is listed for this step.
2) (R)-2-Methylmalate => 2-Methylmaleate. (R)-2-Methylmalate <=> 2-Methylmaleate + H2O (R03896, EC 4.2.1.35). Catalysed by 3-isopropylmalate/(R)-2-methylmalate dehydratase large subunit: leuC; 3-isopropylmalate/(R)-2-methylmalate dehydratase small subunit: leuD.
3) 2-Methylmaleate => D-erythro-3-Methylmalate. 2-Methylmaleate + H2O <=> D-erythro-3-Methylmalate (R03898, EC 4.2.1.35). Catalysed by 3-isopropylmalate/(R)-2-methylmalate dehydratase large subunit: leuC; 3-isopropylmalate/(R)-2-methylmalate dehydratase small subunit: leuD.
4) D-erythro-3-Methylmalate => 2-Oxobutanoate. 2-Oxobutanoate + CO2 + NADH + H+ <=> D-erythro-3-Methylmalate + NAD+ (R00994, EC 1.1.1.85). Catalysed by 3-isopropylmalate dehydrogenase: leuB.

## Further reactions
  L-Threonine => 2-Oxobutanoate. L-Threonine <=> 2-Oxobutanoate + Ammonia (R00996, EC 4.3.1.19). Catalysed by threonine dehydratase: ilvA (K0H80_01460).
  3-Methyl-2-oxobutanoic acid <=> L-Valine. L-Valine + Pyruvate <=> 3-Methyl-2-oxobutanoic acid + L-Alanine (R01215, EC 2.6.1.66). Catalysed by alanine-synthesizing transaminase: K0H80_09730.
  3-Methyl-2-oxobutanoic acid => L-Valine. L-Valine + H2O + NAD+ <=> 3-Methyl-2-oxobutanoic acid + Ammonia + NADH + H+ (R01434, EC 1.4.1.9). Catalysed by leucine dehydrogenase: K0H80_07925.
  (S)-3-Methyl-2-oxopentanoic acid => L-Isoleucine. L-Isoleucine + NAD+ + H2O <=> (S)-3-Methyl-2-oxopentanoic acid + Ammonia + NADH + H+ (R02196, EC 1.4.1.9). Catalysed by leucine dehydrogenase: K0H80_07925.
  L-Leucine <=> 4-Methyl-2-oxopentanoate. L-Leucine + H2O + NAD+ <=> 4-Methyl-2-oxopentanoate + Ammonia + NADH + H+ (R01088, EC 1.4.1.9). Catalysed by leucine dehydrogenase: K0H80_07925.
  L-Leucine <=> 4-Methyl-2-oxopentanoate. L-Leucine + 2-Oxoglutarate <=> 4-Methyl-2-oxopentanoate + L-Glutamate (R01090, EC 2.6.1.42). Catalysed by branched-chain amino acid aminotransferase: K0H80_01385, K0H80_01450.

## Modules complete in this genome
  Valine/isoleucine biosynthesis, pyruvate => valine / 2-oxobutanoate => isoleucine (M00019)
  Isoleucine biosynthesis, threonine => 2-oxobutanoate => isoleucine (M00570)
  Leucine biosynthesis, 2-oxoisovalerate => 2-oxoisocaproate (M00432)
